UMP biosynthesis via de novo pathway in Shinella zoogloeoides

Class: Pyrimidine metabolism. Proteins placed by automatic annotation (unreviewed entries).

Sub-pathway: (S)-dihydroorotate from bicarbonate
Step 1 of 3: carbamoyl-phosphate synthase (glutamine-hydrolyzing) (EC 6.3.5.5); glutaminase (EC 3.5.1.2). Genes: carA (GR156_14595, A0A6N8TH79)
  hydrogencarbonate + L-glutamine + 2 ATP + H2O = carbamoyl phosphate + L-glutamate + 2 ADP + phosphate + 2 H(+) [RHEA:18633]
  L-glutamine + H2O = L-glutamate + NH4(+) [RHEA:15889]
Step 1 of 3: carbamoyl-phosphate synthase (glutamine-hydrolyzing) (EC 6.3.5.5); carbamoyl-phosphate synthase (ammonia) (EC 6.3.4.16). Genes: carB (GR156_14550, A0A6N8TE39)
  hydrogencarbonate + L-glutamine + 2 ATP + H2O = carbamoyl phosphate + L-glutamate + 2 ADP + phosphate + 2 H(+) [RHEA:18633]
  hydrogencarbonate + NH4(+) + 2 ATP = carbamoyl phosphate + 2 ADP + phosphate + 2 H(+) [RHEA:18029]
Step 2 of 3: aspartate carbamoyltransferase (EC 2.1.3.2). Genes: pyrB (GR156_03280, A0A6N8T9R3)
  carbamoyl phosphate + L-aspartate = N-carbamoyl-L-aspartate + phosphate + H(+) [RHEA:20013]
Step 3 of 3: dihydroorotase (EC 3.5.2.3). Genes: pyrC (GR156_13580, A0A6N8TDK3)
  (S)-dihydroorotate + H2O = N-carbamoyl-L-aspartate + H(+) [RHEA:24296]

Sub-pathway: orotate from (S)-dihydroorotate (quinone route)
Step 1 of 1: dihydroorotate dehydrogenase (quinone) (EC 1.3.5.2). Genes: pyrD (GR156_19385, A0A6N8TMX3)
  (S)-dihydroorotate + a quinone = orotate + a quinol [RHEA:30187]

Sub-pathway: UMP from orotate
Step 1 of 2: orotate phosphoribosyltransferase (EC 2.4.2.10). Genes: pyrE (GR156_21600, A0A6N8TP37)
  orotidine 5'-phosphate + diphosphate = orotate + 5-phospho-alpha-D-ribose 1-diphosphate [RHEA:10380]
Step 2 of 2: orotidine-5'-phosphate decarboxylase (EC 4.1.1.23). Genes: pyrF (GR156_13290, A0A6N8TDE3)
  orotidine 5'-phosphate + H(+) = UMP + CO2 [RHEA:11596]
